Organism: Cetobacterium somerae ATCC BAA-474. Proteins placed by automatic annotation (unreviewed entries).

Sub-pathway: glycine from L-serine
Step 1 of 1: glycine hydroxymethyltransferase (EC 2.1.2.1). Genes: glyA (HMPREF0202_00139, U7VEK1)
  (6R)-5,10-methylene-5,6,7,8-tetrahydrofolate + glycine + H2O = (6S)-5,6,7,8-tetrahydrofolate + L-serine [RHEA:15481]

Pathway: glycine biosynthesis (amino-acid biosynthesis) in Cetobacterium somerae ATCC BAA-474.
